DNA replication in Marinitoga piezophila KA3

Class: Genetic information processing. Proteins placed by automatic annotation (unreviewed entries).

Member: ribonucleoside-diphosphate reductase (EC 1.17.4.1). Genes: Marpi_1524 (H2J4A3)
  a 2'-deoxyribonucleoside 5'-diphosphate + [thioredoxin]-disulfide + H2O = a ribonucleoside 5'-diphosphate + [thioredoxin]-dithiol [RHEA:23252]
